Glycolysis in Gordonia sihwensis NBRC 108236

Class: Carbohydrate degradation. Proteins placed by automatic annotation (unreviewed entries).

Sub-pathway: D-glyceraldehyde 3-phosphate and glycerone phosphate from D-glucose
Step 2 of 4: glucose-6-phosphate isomerase (EC 5.3.1.9). Genes: pgi (GSI01S_02_00670, L7LH51)
  alpha-D-glucose 6-phosphate = beta-D-fructose 6-phosphate [RHEA:11816]
Step 3 of 4: 6-phosphofructokinase (EC 2.7.1.11). Genes: pfkA (GSI01S_10_01350, L7LKJ3)
  beta-D-fructose 6-phosphate + ATP = beta-D-fructose 1,6-bisphosphate + ADP + H(+) [RHEA:16109]
Step 4 of 4: fructose-bisphosphate aldolase (EC 4.1.2.13). Genes: fbaA (GSI01S_11_00860, L7LL22)
  beta-D-fructose 1,6-bisphosphate = D-glyceraldehyde 3-phosphate + dihydroxyacetone phosphate [RHEA:14729]

Sub-pathway: D-glyceraldehyde 3-phosphate from glycerone phosphate
Step 1 of 1: triose-phosphate isomerase (EC 5.3.1.1). Genes: tpiA (GSI01S_03_00490, L7LEN8)
  D-glyceraldehyde 3-phosphate = dihydroxyacetone phosphate [RHEA:18585]

Sub-pathway: pyruvate from D-glyceraldehyde 3-phosphate
Step 2 of 5: phosphoglycerate kinase (EC 2.7.2.3). Genes: pgk (GSI01S_03_00480, L7LFD0)
  (2R)-3-phosphoglycerate + ATP = (2R)-3-phospho-glyceroyl phosphate + ADP [RHEA:14801]
Step 3 of 5: phosphoglycerate mutase (2,3-diphosphoglycerate-dependent) (EC 5.4.2.11); phosphoglycerate mutase (2,3-diphosphoglycerate-independent) (EC 5.4.2.12). Genes: gpmA (GSI01S_01_01000, L7LGC2)
  (2R)-2-phosphoglycerate = (2R)-3-phosphoglycerate [RHEA:15901]
Step 4 of 5: phosphopyruvate hydratase (EC 4.2.1.11). Genes: eno (GSI01S_29_00610, L7LQ30)
  (2R)-2-phosphoglycerate = phosphoenolpyruvate + H2O [RHEA:10164]
Step 5 of 5: pyruvate kinase (EC 2.7.1.40). Genes: pyk (GSI01S_07_00190, L7LJ48)
  pyruvate + ATP = phosphoenolpyruvate + ADP + H(+) [RHEA:18157]
